Protein export - Candidatus Nitrosocaldus cavascurensis
KEGG pathway ncv03060
Organism: Candidatus Nitrosocaldus cavascurensis (Prokaryotes > Archaea > Nitrososphaerota > Nitrosocaldus)
The steps and any description are KEGG's general ones. This genome's genes are matched to them by orthology.
Class: Genetic Information Processing > Folding, sorting and degradation

The protein export is the active transport of proteins from the cytoplasm to the exterior of the cell, or to the periplasmic compartment in Gram-negative bacteria. The sec dependent pathway is the general protein export system that transports newly synthesized proteins into or across the cell membrane. The translocation channel is formed from a conserved trimeric membrane protein complex, called the Sec61/SecY complex. The twin-arginine translocation (Tat) pathway is another protein transport system that transports folded proteins in bacteria, archaea, and chloroplasts. Many Tat systems comprise three functionally different membrane proteins, TatA, TatB, and TatC, but TatA and TatE seem to have overlapping functions, with TatA having by far the more important role.

## Genes
  NCAV_1757: arsenite/tail-anchored protein-transporting ATPase [K01551; EC 7.3.2.7, 7.3.-.-]
  secY (NCAV_0241): preprotein translocase subunit SecY [K03076]
  srp (NCAV_0206): signal recognition particle subunit SRP19 [K03105]
  srp (NCAV_1331): signal recognition particle subunit SRP54 [K03106; EC 3.6.5.4]
  NCAV_1563: fused signal recognition particle receptor [K03110]
  HGP (NCAV_1286): sec-independent protein translocase protein TatA [K03116]
  NCAV_1481: sec-independent protein translocase protein TatA [K03116]
  tatC (NCAV_1287): sec-independent protein translocase protein TatC [K03118]
  NCAV_1548: protein transport protein SEC61 subunit gamma and related proteins [K07342]
  NCAV_0292: signal peptidase I [K13280; EC 3.4.21.89]
